# Pyrimidine metabolism - Blautia liquoris
KEGG pathway bliq00240
Organism: Blautia liquoris (Prokaryotes > Bacteria > Clostridia > Blautia)
Projected from a reference pathway through KEGG orthologs, so not all of it need apply to this organism.
Only part of this genome's gene assignments is listed here.
Class: Metabolism > Nucleotide metabolism

[Pyrimidine deoxyribonucleotide biosynthesis, UDP => dTTP (module M00938, partly present)]
1. UDP => dUDP. dUDP + Thioredoxin disulfide + H2O <=> Thioredoxin + UDP (R02018, EC 1.17.4.1). Catalysed by ribonucleoside-diphosphate reductase alpha chain: INP51_01305, INP51_09210; ribonucleoside-diphosphate reductase beta chain: INP51_01310.
2. dUDP <=> dUTP. Reaction R02331.
3. dUTP => dUMP. dUTP + H2O <=> dUMP + Diphosphate (R02100, EC 3.6.1.23). Catalysed by dUTP diphosphatase: INP51_09350.
4. dUMP => dTMP. dUMP + 5,10-Methylenetetrahydrofolate <=> Dihydrofolate + dTMP (R02101, EC 2.1.1.45). Catalysed by thymidylate synthase: thyA (INP51_00980).
5. dTMP => dTDP. Reaction R02094.
6. dTDP <=> dTTP. Reaction R02093.

[Further reactions]
5,6-Dihydrouracil <=> 3-Ureidopropionate. 5,6-Dihydrouracil + H2O <=> 3-Ureidopropionate (R02269, EC 3.5.2.2). Catalysed by dihydropyrimidinase: hydA (INP51_12975).
(R)-5,6-Dihydrothymine <=> (R)-3-Ureidoisobutyrate. (R)-5,6-Dihydrothymine + H2O <=> (R)-3-Ureidoisobutyrate (R03055, EC 3.5.2.2). Catalysed by dihydropyrimidinase: hydA.
L-Glutamine => Carbamoyl phosphate. 2 ATP + L-Glutamine + HCO3- + H2O <=> 2 ADP + Orthophosphate + L-Glutamate + Carbamoyl phosphate (R00575, EC 6.3.5.5). Catalysed by carbamoyl-phosphate synthase large subunit: carB (INP51_03960).
Carbamoyl phosphate => N-Carbamoyl-L-aspartate. Carbamoyl phosphate + L-Aspartate <=> Orthophosphate + N-Carbamoyl-L-aspartate (R01397, EC 2.1.3.2). Catalysed by aspartate carbamoyltransferase catalytic subunit: pyrB (INP51_09205).
Orotate + 5-Phospho-alpha-D-ribose 1-diphosphate <=> Orotidine 5'-phosphate. Orotidine 5'-phosphate + Diphosphate <=> Orotate + 5-Phospho-alpha-D-ribose 1-diphosphate (R01870, EC 2.4.2.10). Catalysed by orotate phosphoribosyltransferase: pyrE (INP51_08215).
Orotidine 5'-phosphate => UMP. Orotidine 5'-phosphate <=> UMP + CO2 (R00965, EC 4.1.1.23). Catalysed by orotidine-5'-phosphate decarboxylase: pyrF (INP51_08235).
UMP <=> UDP. ATP + UMP <=> ADP + UDP (R00158, EC 2.7.4.22). Catalysed by uridylate kinase: pyrH (INP51_09285).
Uracil => UMP. UMP + Diphosphate <=> Uracil + 5-Phospho-alpha-D-ribose 1-diphosphate (R00966, EC 2.4.2.9). Catalysed by uracil phosphoribosyltransferase: upp (INP51_04255).
Uridine => UMP. ATP + Uridine <=> ADP + UMP (R00964, EC 2.7.1.48). Catalysed by uridine kinase: INP51_09225.
Uridine => UMP. UTP + Uridine <=> UDP + UMP (R00967). Catalysed by uridine kinase: INP51_09225.
Uridine => UMP. GTP + Uridine <=> GDP + UMP (R00968, EC 2.7.1.48). Catalysed by uridine kinase: INP51_09225.
Uridine => UMP. ITP + Uridine <=> IDP + UMP (R00970). Catalysed by uridine kinase: INP51_09225.
Uridine <=> Uracil. Uridine + Orthophosphate <=> Uracil + alpha-D-Ribose 1-phosphate (R01876, EC 2.4.2.3). Catalysed by uridine phosphorylase: INP51_06205, udp (INP51_08355), INP51_11655.
Uridine => UMP. dGTP + Uridine <=> dGDP + UMP (R01880). Catalysed by uridine kinase: INP51_09225.
Uridine => UMP. dTTP + Uridine <=> dTDP + UMP (R02097). Catalysed by uridine kinase: INP51_09225.
Uridine => UMP. dCTP + Uridine <=> dCDP + UMP (R02327). Catalysed by uridine kinase: INP51_09225.
Uridine => UMP. dUTP + Uridine <=> dUDP + UMP (R02332). Catalysed by uridine kinase: INP51_09225.
Deoxyuridine <=> Uracil. Deoxyuridine + Orthophosphate <=> Uracil + 2-Deoxy-D-ribose 1-phosphate (R02484, EC 2.4.2.3). Catalysed by uridine phosphorylase: INP51_06205, udp, INP51_11655.
dTTP => dTMP. dTTP + H2O <=> dTMP + Diphosphate (R11323, EC 3.6.1.-). Catalysed by nucleoside triphosphate pyrophosphatase: maf (INP51_09215).
UTP => UMP. UTP + H2O <=> UMP + Diphosphate (R00662, EC 3.6.1.-). Catalysed by nucleoside triphosphate pyrophosphatase: maf.
CTP => CMP. CTP + H2O <=> CMP + Diphosphate (R00515, EC 3.6.1.-). Catalysed by nucleoside triphosphate pyrophosphatase: maf.
Cytidine => CMP. ATP + Cytidine <=> ADP + CMP (R00513, EC 2.7.1.48). Catalysed by uridine kinase: INP51_09225.
Cytidine => CMP. UTP + Cytidine <=> UDP + CMP (R00516). Catalysed by uridine kinase: INP51_09225.
CDP => dCDP. dCDP + Thioredoxin disulfide + H2O <=> Thioredoxin + CDP (R02024, EC 1.17.4.1). Catalysed by ribonucleoside-diphosphate reductase alpha chain: INP51_01305, INP51_09210; ribonucleoside-diphosphate reductase beta chain: INP51_01310.
Deoxycytidine => Deoxyuridine. Deoxycytidine + H2O <=> Deoxyuridine + Ammonia (R02485, EC 3.5.4.5). Catalysed by cytidine deaminase: INP51_08350.
Cytidine => CMP. GTP + Cytidine <=> GDP + CMP (R00517, EC 2.7.1.48). Catalysed by uridine kinase: INP51_09225.
Cytidine => CMP. dATP + Cytidine <=> dADP + CMP (R01548). Catalysed by uridine kinase: INP51_09225.
Cytidine => Uridine. Cytidine + H2O <=> Uridine + Ammonia (R01878, EC 3.5.4.5). Catalysed by cytidine deaminase: INP51_08350.
Cytidine => CMP. dGTP + Cytidine <=> dGDP + CMP (R02091). Catalysed by uridine kinase: INP51_09225.
Cytidine => CMP. dCTP + Cytidine <=> dCDP + CMP (R02371). Catalysed by uridine kinase: INP51_09225.
Cytidine => CMP. dUTP + Cytidine <=> dUDP + CMP (R02372). Catalysed by uridine kinase: INP51_09225.
